Organism: Oryza meridionalis
Source: OmeridionalisCyc enzyme list, placed on PMN pathways by enzyme name (computationally predicted pathway/genome database)

Reaction steps:
1. a (1→4)-β-D-xylan + n H2O => n (1->4)-β-D-xylan oligosaccharide (EC 3.2.1.8)
   enzyme: endo-1,4-beta-xylanase, encoded by OMERI03G07160, OMERI03G07170, OMERI06G15500, OMERI03G09480, OMERI01G02170, OMERI01G18150, OMERI07G10360, OMERI03G25430, OMERI04G20870, OMERI05G08940, OMERI05G08980, OMERI05G09570, OMERI05G10290
2. a (1->4)-β-D-xylan oligosaccharide + n H2O => n β-D-xylopyranose (EC 3.2.1.37)
   no enzyme is linked to this step in the database

Genes (13): OMERI03G07160, OMERI03G07170, OMERI06G15500, OMERI03G09480, OMERI01G02170, OMERI01G18150, OMERI07G10360, OMERI03G25430, OMERI04G20870, OMERI05G08940, OMERI05G08980, OMERI05G09570, OMERI05G10290

Pathway name: (1,4)-β-D-xylan degradation

Identifier: PWY-6717
Pathway class: Glycan Degradation; Xylan Degradation
Evidence in the reference record: computational

Summary (from the reference record of this pathway):
Xylan is found in the cell walls of plants and some green and red algae, and is the major constituent of hemicellulose. By far the more common type of xylan is a (1→4)-β-D-xylan, a linear polymer of β-D-xylopyranose residues linked by (1→4) glycosidic bonds. This polysaccharide backbone is often decorated by additional sugars, forming complex polymers such as arabinoxylan and glucuronoxylan. Arabinoxylans have been identified in wheat, rye, barley, oat, rice, sorghum, as well as in some other plants: pangola grass, bamboo shoots and rye grass. Glucuronoxylans and glucuronoarabinoxylans are located mainly in the secondary wall and function as an adhesive by forming covalent and non-covalent bonds with lignin, cellulose and other polymers essential to the integrity of the cell wall. Angiosperm (hardwood) glucuronoxylans also have a high rate of substitution (70–80%) by acetyl groups, at position 2 and/or 3 of the β-D-xylopyranosyl The degradation of cell wall is immensely important in industrial production as a supplement in animal feed, food and beverages, textiles, bleaching and production of biofuels. The main enzymes involved in xylan degradation are the xylanases. These enzymes are produced mainly by microorganisms that break down plant cell walls, but are also present in marine algae, protozoans, crustaceans, insects, snails and seeds of land plants [PMID 9118232]. The principle source of xylanases for the industry are filamentous fungi, since they secrete these enzymes into the medium and their xylanase levels are very high [PMID 15944805]. In recent years there has been a focus on xylanases from extremophiles that can withstand high temperatures and extreme pH found during industrial processes [PMID 21120468]. Due to the complex structure of xylan polymers, degradation requires a number of different types of enzymes working in tandem. These include endoxylanases (EC 3.2.1.8, endo-1,4-β-xylanase; EC 3.2.1.136, glucuronoarabinoxylan endo-1,4-β-xylanase), β-xylosidases (EC 3.2.1.156, oligosaccharide reducing-end xylanase; EC 3.2.1.37, xylan 1,4-β-xylosidase), ferulate esterases (EC 3.1.1.73), acetylxylan esterases (EC 3.1.1.72), α-glucuronidases (EC 3.2.1.139), arabinases (EC 3.2.1.99 and arabinofuranosidases (EC 3.2.1.55).
